A KEGG organism pathway
Organism: Sphingobium indicum UT26S (Prokaryotes > Bacteria > Alphaproteobacteria > Sphingobium)
Projected from a reference pathway through KEGG orthologs, so not all of it need apply to this organism.

[Reactions]
  Feruloyl-CoA => 4-Hydroxy-3-methoxyphenyl-beta-hydroxypropanoyl-CoA. Feruloyl-CoA + H2O <=> 4-Hydroxy-3-methoxyphenyl-beta-hydroxypropanoyl-CoA (R05772, EC 4.1.2.61). Catalysed by feruloyl-CoA hydratase/lyase: menB (SJA_C1-02370).
  4-Hydroxy-3-methoxyphenyl-beta-hydroxypropanoyl-CoA <=> 4-Hydroxy-3-methoxy-benzaldehyde + Acetyl-CoA (R05773, EC 4.1.2.61). Catalysed by feruloyl-CoA hydratase/lyase: menB.

Name of this pathway: Biosynthesis of various alkaloids - Sphingobium indicum UT26S
KEGG pathway sjp00996
Class: Metabolism > Biosynthesis of other secondary metabolites
